IMP biosynthesis via de novo pathway in Phocaeicola coprocola

Class: Purine metabolism. Proteins placed by automatic annotation (unreviewed entries).

Sub-pathway: IMP from 5-formamido-1-(5-phospho-D-ribosyl)imidazole-4-carboxamide
Step 1 of 1: IMP cyclohydrolase (EC 3.5.4.10); phosphoribosylaminoimidazolecarboxamide formyltransferase (EC 2.1.2.3). Genes: purH (DWY20_06180, A0A412GSE8)
  IMP + H2O = 5-formamido-1-(5-phospho-D-ribosyl)imidazole-4-carboxamide [RHEA:18445]
  (6R)-10-formyltetrahydrofolate + 5-amino-1-(5-phospho-beta-D-ribosyl)imidazole-4-carboxamide = 5-formamido-1-(5-phospho-D-ribosyl)imidazole-4-carboxamide + (6S)-5,6,7,8-tetrahydrofolate [RHEA:22192]

Sub-pathway: N(1)-(5-phospho-D-ribosyl)glycinamide from 5-phospho-alpha-D-ribose 1-diphosphate
Step 1 of 2: amidophosphoribosyltransferase (EC 2.4.2.14). Genes: DWY20_10695 (A0A412GH57)
  5-phospho-beta-D-ribosylamine + L-glutamate + diphosphate = 5-phospho-alpha-D-ribose 1-diphosphate + L-glutamine + H2O [RHEA:14905]
Step 2 of 2: phosphoribosylamine--glycine ligase (EC 6.3.4.13). Genes: purD (DWY20_08625, A0A412GLN6)
  5-phospho-beta-D-ribosylamine + glycine + ATP = N(1)-(5-phospho-beta-D-ribosyl)glycinamide + ADP + phosphate + H(+) [RHEA:17453]

Sub-pathway: N(2)-formyl-N(1)-(5-phospho-D-ribosyl)glycinamide from N(1)-(5-phospho-D-ribosyl)glycinamide (10-formyl THF route)
Step 1 of 1: phosphoribosylglycinamide formyltransferase 1 (EC 2.1.2.2). Genes: purN (DWY20_06050, A0A412GSJ6)
  N(1)-(5-phospho-beta-D-ribosyl)glycinamide + (6R)-10-formyltetrahydrofolate = N(2)-formyl-N(1)-(5-phospho-beta-D-ribosyl)glycinamide + (6S)-5,6,7,8-tetrahydrofolate + H(+) [RHEA:15053]

Sub-pathway: N(2)-formyl-N(1)-(5-phospho-D-ribosyl)glycinamide from N(1)-(5-phospho-D-ribosyl)glycinamide (formate route)
Step 1 of 1: phosphoribosylglycinamide formyltransferase 2 (EC 6.3.1.21). Genes: purT (DWY20_02675, A0A412GW97)
  N(1)-(5-phospho-beta-D-ribosyl)glycinamide + formate + ATP = N(2)-formyl-N(1)-(5-phospho-beta-D-ribosyl)glycinamide + ADP + phosphate + H(+) [RHEA:24829]

Sub-pathway: 5-amino-1-(5-phospho-D-ribosyl)imidazole from N(2)-formyl-N(1)-(5-phospho-D-ribosyl)glycinamide
Step 1 of 2: phosphoribosylformylglycinamidine synthase (EC 6.3.5.3). Genes: purL (DWY20_11000, A0A412GGG5)
  N(2)-formyl-N(1)-(5-phospho-beta-D-ribosyl)glycinamide + L-glutamine + ATP + H2O = 2-formamido-N(1)-(5-O-phospho-beta-D-ribosyl)acetamidine + L-glutamate + ADP + phosphate + H(+) [RHEA:17129]
Step 2 of 2: phosphoribosylformylglycinamidine cyclo-ligase (EC 6.3.3.1). Genes: DWY20_01955 (A0A412GXD9)
  2-formamido-N(1)-(5-O-phospho-beta-D-ribosyl)acetamidine + ATP = 5-amino-1-(5-phospho-beta-D-ribosyl)imidazole + ADP + phosphate + H(+) [RHEA:23032]

Sub-pathway: 5-amino-1-(5-phospho-D-ribosyl)imidazole-4-carboxylate from 5-amino-1-(5-phospho-D-ribosyl)imidazole (N5-CAIR route)
Step 2 of 2: 5-(carboxyamino)imidazole ribonucleotide mutase (EC 5.4.99.18). Genes: purE (DWY20_10300, A0A412GI86)
  5-carboxyamino-1-(5-phospho-D-ribosyl)imidazole + H(+) = 5-amino-1-(5-phospho-D-ribosyl)imidazole-4-carboxylate [RHEA:13193]

Sub-pathway: 5-amino-1-(5-phospho-D-ribosyl)imidazole-4-carboxamide from 5-amino-1-(5-phospho-D-ribosyl)imidazole-4-carboxylate
Step 1 of 2: phosphoribosylaminoimidazolesuccinocarboxamide synthase (EC 6.3.2.6). Genes: purC (DWY20_02140, A0A412GXB2)
  5-amino-1-(5-phospho-D-ribosyl)imidazole-4-carboxylate + L-aspartate + ATP = (2S)-2-[5-amino-1-(5-phospho-beta-D-ribosyl)imidazole-4-carboxamido]succinate + ADP + phosphate + 2 H(+) [RHEA:22628]
Step 2 of 2: adenylosuccinate lyase (EC 4.3.2.2). Genes: DWY20_00100 (A0A412GZV7)
  N(6)-(1,2-dicarboxyethyl)-AMP = fumarate + AMP [RHEA:16853]
  (2S)-2-[5-amino-1-(5-phospho-beta-D-ribosyl)imidazole-4-carboxamido]succinate = 5-amino-1-(5-phospho-beta-D-ribosyl)imidazole-4-carboxamide + fumarate [RHEA:23920]
